A KEGG organism pathway
Organism: Paraburkholderia largidicola (Prokaryotes > Bacteria > Betaproteobacteria > Paraburkholderia)
The steps and any description are KEGG's general ones. This genome's genes are matched to them by orthology.
Only part of this genome's gene assignments is listed here.

Reaction sequence 1 (genes listed for only part of it)
(1) Palmitoyl-CoA => trans-Hexadec-2-enoyl-CoA. Palmitoyl-CoA + FAD <=> trans-Hexadec-2-enoyl-CoA + FADH2 (R01279, EC 1.3.8.7). Catalysed by acyl-CoA dehydrogenase: PPGU16_21900, fadE2 (PPGU16_56800).
(2) trans-Hexadec-2-enoyl-CoA <=> (S)-3-Hydroxyhexadecanoyl-CoA. (S)-3-Hydroxyhexadecanoyl-CoA <=> trans-Hexadec-2-enoyl-CoA + H2O (R04738, EC 4.2.1.17). Catalysed by enoyl-CoA hydratase: paaF (PPGU16_28330), fadB_1 (PPGU16_39910).
(3) (S)-3-Hydroxyhexadecanoyl-CoA <=> 3-Oxopalmitoyl-CoA. Reaction R04737.
(4) 3-Oxopalmitoyl-CoA <=> Tetradecanoyl-CoA + Acetyl-CoA. Reaction R03991.
(5) Tetradecanoyl-CoA => trans-Tetradec-2-enoyl-CoA. Tetradecanoyl-CoA + FAD <=> trans-Tetradec-2-enoyl-CoA + FADH2 (R03990, EC 1.3.8.7). Catalysed by acyl-CoA dehydrogenase: PPGU16_21900, fadE2.
(6) trans-Tetradec-2-enoyl-CoA <=> (S)-3-Hydroxytetradecanoyl-CoA. (S)-3-Hydroxytetradecanoyl-CoA <=> trans-Tetradec-2-enoyl-CoA + H2O (R04740, EC 4.2.1.17). Catalysed by enoyl-CoA hydratase: paaF, fadB_1.
(7) (S)-3-Hydroxytetradecanoyl-CoA <=> 3-Oxotetradecanoyl-CoA. Reaction R04739.
(8) 3-Oxotetradecanoyl-CoA <=> Lauroyl-CoA + Acetyl-CoA. Reaction R03858.
(9) Lauroyl-CoA => 2-trans-Dodecenoyl-CoA. Lauroyl-CoA + FAD <=> 2-trans-Dodecenoyl-CoA + FADH2 (R03857, EC 1.3.8.7). Catalysed by acyl-CoA dehydrogenase: PPGU16_21900, fadE2.
(10) 2-trans-Dodecenoyl-CoA <=> (S)-3-Hydroxydodecanoyl-CoA. (S)-3-Hydroxydodecanoyl-CoA <=> 2-trans-Dodecenoyl-CoA + H2O (R04170, EC 4.2.1.17). Catalysed by enoyl-CoA hydratase: paaF, fadB_1.
(11) (S)-3-Hydroxydodecanoyl-CoA <=> 3-Oxododecanoyl-CoA. Reaction R04741.
(12) 3-Oxododecanoyl-CoA <=> Decanoyl-CoA + Acetyl-CoA. Reaction R04742.
(13) Decanoyl-CoA => trans-Dec-2-enoyl-CoA. Decanoyl-CoA + FAD <=> trans-Dec-2-enoyl-CoA + FADH2 (R04754, EC 1.3.8.7). Catalysed by acyl-CoA dehydrogenase: PPGU16_21900, fadE2.
(14) trans-Dec-2-enoyl-CoA <=> (S)-Hydroxydecanoyl-CoA. (S)-Hydroxydecanoyl-CoA <=> trans-Dec-2-enoyl-CoA + H2O (R04744, EC 4.2.1.17). Catalysed by enoyl-CoA hydratase: paaF, fadB_1.
(15) (S)-Hydroxydecanoyl-CoA <=> 3-Oxodecanoyl-CoA. Reaction R04743.
(16) 3-Oxodecanoyl-CoA <=> Octanoyl-CoA + Acetyl-CoA. Reaction R03778.
(17) Octanoyl-CoA => trans-Oct-2-enoyl-CoA. Octanoyl-CoA + FAD <=> trans-Oct-2-enoyl-CoA + FADH2 (R03777, EC 1.3.8.7). Catalysed by acyl-CoA dehydrogenase: PPGU16_21900, fadE2.
(18) trans-Oct-2-enoyl-CoA <=> (S)-3-Hydroxyoctanoyl-CoA. (S)-3-Hydroxyoctanoyl-CoA <=> trans-Oct-2-enoyl-CoA + H2O (R04746, EC 4.2.1.17). Catalysed by enoyl-CoA hydratase: paaF, fadB_1.
(19) (S)-3-Hydroxyoctanoyl-CoA <=> 3-Oxooctanoyl-CoA. Reaction R04745.
(20) 3-Oxooctanoyl-CoA <=> Hexanoyl-CoA + Acetyl-CoA. Reaction R04747.
(21) Hexanoyl-CoA => trans-Hex-2-enoyl-CoA. Hexanoyl-CoA + FAD <=> trans-Hex-2-enoyl-CoA + FADH2 (R04751, EC 1.3.8.7). Catalysed by acyl-CoA dehydrogenase: PPGU16_21900, fadE2.
(22) trans-Hex-2-enoyl-CoA <=> (S)-Hydroxyhexanoyl-CoA. (S)-Hydroxyhexanoyl-CoA <=> trans-Hex-2-enoyl-CoA + H2O (R04749, EC 4.2.1.17). Catalysed by enoyl-CoA hydratase: paaF, fadB_1.
(23) (S)-Hydroxyhexanoyl-CoA <=> 3-Oxohexanoyl-CoA. Reaction R04748.
(24) 3-Oxohexanoyl-CoA <=> Butanoyl-CoA + Acetyl-CoA. Acetyl-CoA + Butanoyl-CoA <=> CoA + 3-Oxohexanoyl-CoA (R01177, EC 2.3.1.9). Catalysed by acetyl-CoA C-acetyltransferase: thlA (PPGU16_45400).
(25) Butanoyl-CoA => Crotonoyl-CoA. Butanoyl-CoA + FAD <=> FADH2 + Crotonoyl-CoA (R01175, EC 1.3.8.7). Catalysed by acyl-CoA dehydrogenase: PPGU16_21900, fadE2.
(26) Crotonoyl-CoA <=> (S)-3-Hydroxybutanoyl-CoA. (S)-3-Hydroxybutanoyl-CoA <=> Crotonoyl-CoA + H2O (R03026, EC 4.2.1.17). Catalysed by enoyl-CoA hydratase: paaF, fadB_1.
(27) (S)-3-Hydroxybutanoyl-CoA <=> Acetoacetyl-CoA. Reaction R01975.
(28) Acetoacetyl-CoA <=> Acetyl-CoA. 2 Acetyl-CoA <=> CoA + Acetoacetyl-CoA (R00238, EC 2.3.1.9). Catalysed by acetyl-CoA C-acetyltransferase: thlA.

Further reactions
* Hexadecanoic acid <=> Palmitoyl-CoA. ATP + Hexadecanoic acid + CoA <=> AMP + Palmitoyl-CoA + Diphosphate (R01280, EC 6.2.1.3). Catalysed by long-chain-fatty-acid---CoA ligase: PPGU16_05600, fadD_1 (PPGU16_18960), fadD_2 (PPGU16_28300), fadD-2 (PPGU16_66360).
* Glutaryl-CoA => Crotonoyl-CoA. Glutaryl-CoA + FAD <=> FADH2 + Crotonoyl-CoA + CO2 (R02487, EC 1.3.8.6). Catalysed by glutaryl-CoA dehydrogenase: gcdH (PPGU16_25730).
* Primary alcohol <=> Aldehyde. Primary alcohol + NAD+ <=> Aldehyde + NADH + H+ (R00623, EC 1.1.1.1). Catalysed by alcohol dehydrogenase: PPGU16_76010; alcohol dehydrogenase, propanol-preferring: PPGU16_39700.
* Aldehyde <=> Fatty acid. Aldehyde + NAD+ + H2O <=> Fatty acid + NADH + H+ (R00631, EC 1.2.1.3). Catalysed by aldehyde dehydrogenase (NAD+): PPGU16_56650, PPGU16_72570.

The pathway described above: Fatty acid degradation - Paraburkholderia largidicola
KEGG pathway plad00071
Class: Metabolism > Lipid metabolism

Modules complete in this genome
* beta-Oxidation, acyl-CoA synthesis (M00086)
* beta-Oxidation (M00087)
